CMP-3-deoxy-D-manno-octulosonate biosynthesis in Duganella radicis

Class: Nucleotide-sugar biosynthesis. Proteins placed by automatic annotation (unreviewed entries).

Sub-pathway: CMP-3-deoxy-D-manno-octulosonate from 3-deoxy-D-manno-octulosonate and CTP
Step 1 of 1: 3-deoxy-manno-octulosonate cytidylyltransferase (EC 2.7.7.38). Genes: kdsB (GM676_23405, A0A6L6PNN1)
  3-deoxy-alpha-D-manno-oct-2-ulosonate + CTP = CMP-3-deoxy-beta-D-manno-octulosonate + diphosphate [RHEA:23448]
